DNA replication - Paenibacillus marchantiae
KEGG pathway pmah03030
Organism: Paenibacillus marchantiae (Prokaryotes > Bacteria > Bacilli > Paenibacillus)
Derived from the reference map by orthology, which does not show that the pathway is active here.
Class: Genetic Information Processing > Replication and repair

Genes:
  PTQ21_15505: exonuclease domain-containing protein [K02342; EC 2.7.7.7]
  PTQ21_17850: 3'-5' exonuclease [K02342; EC 2.7.7.7]
  PTQ21_14850: DNA polymerase III subunit alpha [K02337; EC 2.7.7.7]
  PTQ21_16690: PolC-type DNA polymerase III [K03763; EC 2.7.7.7]
  dnaX (PTQ21_05815): DNA polymerase III subunit gamma/tau [K02343; EC 2.7.7.7]
  holB (PTQ21_05285): DNA polymerase III subunit delta' [K02341; EC 2.7.7.7]
  holA (PTQ21_27815): DNA polymerase III subunit delta [K02340; EC 2.7.7.7]
  dnaN (PTQ21_05185): DNA polymerase III subunit beta [K02338; EC 2.7.7.7]
  dnaB (PTQ21_04975): replicative DNA helicase [K02314; EC 5.6.2.3]
  dnaG (PTQ21_27585): DNA primase [K02316; EC 2.7.7.101]
  ssb (PTQ21_05060): single-stranded DNA-binding protein [K03111]
  PTQ21_28290: ribonuclease H family protein [K03469; EC 3.1.26.4]
  PTQ21_16380: ribonuclease HII [K03470; EC 3.1.26.4]
  polA (PTQ21_14955): DNA polymerase I [K02335; EC 2.7.7.7]
  ligA (PTQ21_01910): NAD-dependent DNA ligase LigA [K01972; EC 6.5.1.2]
